Galactose metabolism in Nocardioides currus

Class: Carbohydrate metabolism. Proteins placed by automatic annotation (unreviewed entries).

Member: UDP-glucose 4-epimerase (EC 5.1.3.2). Genes: galE (C7S10_05335, A0A2R7YZQ1)
  UDP-alpha-D-glucose = UDP-alpha-D-galactose [RHEA:22168]
